TRNA-queuosine biosynthesis in Moraxella catarrhalis

Class: tRNA modification. Proteins placed by automatic annotation (unreviewed entries).

Member: tRNA-guanosine(34) preQ1 transglycosylase (EC 2.4.2.29). Genes: tgt (AO384_1495, A0A198UG57)
  7-aminomethyl-7-carbaguanine + guanosine(34) in tRNA = 7-aminomethyl-7-carbaguanosine(34) in tRNA + guanine [RHEA:24104]
Member: S-adenosylmethionine:tRNA ribosyltransferase-isomerase (EC 2.4.99.17). Genes: queA (AO384_1496, A0A198UG35), queA (EJK53_1417, A0A3A9MJT2)
  7-aminomethyl-7-carbaguanosine(34) in tRNA + S-adenosyl-L-methionine = epoxyqueuosine(34) in tRNA + adenine + L-methionine + 2 H(+) [RHEA:32155]
Member: epoxyqueuosine reductase (EC 1.17.99.6). Genes: AO384_1481 (A0A198UG19), queH (AO384_0170, A0A198UN54)
  epoxyqueuosine(34) in tRNA + AH2 = queuosine(34) in tRNA + A + H2O [RHEA:32159]
